Acetyl-CoA biosynthesis in Hymenobacter gelipurpurascens

Class: Metabolic intermediate biosynthesis. Proteins placed by automatic annotation (unreviewed entries).

Sub-pathway: acetyl-CoA from acetate
Step 1 of 2: acetate kinase (EC 2.7.2.1). Genes: ackA (SAMN06265337_1317, A0A212TI28)
  acetate + ATP = acetyl phosphate + ADP [RHEA:11352]
Step 2 of 2: phosphate acetyltransferase (EC 2.3.1.8). Genes: SAMN06265337_1318 (A0A212TI55)
  acetyl-CoA + phosphate = acetyl phosphate + CoA [RHEA:19521]
